Organism: Davidia involucrata
Source: MapMan bin assignment (PLAZA 5.0)

Genes assigned to this bin (1):
- Dinv30436

MapMan bin: RNA biosynthesis > RNA polymerase II-dependent transcription > transcription elongation > PAF1C transcription initiation and elongation complex > component ELF7/PAF1
Identifier: 15.3.5.1.1
Parent bin: RNA biosynthesis > RNA polymerase II-dependent transcription > transcription elongation > PAF1C transcription initiation and elongation complex
